# Carbohydrate metabolism > nucleotide sugar biosynthesis > UDP-N-acetylglucosamine biosynthesis > de novo biosynthesis > glucosamine 6-phosphate N-acetyltransferase

Organism: Solanum lycopersicum
Source: MapMan bin assignment (MapMan store resource 539)

Genes assigned to this bin (1):
- Solyc09g009780

Identifier: 3.13.9.1.2
Parent bin: Carbohydrate metabolism > nucleotide sugar biosynthesis > UDP-N-acetylglucosamine biosynthesis > de novo biosynthesis
